Tetrahydrofolate biosynthesis in Sinorhizobium mexicanum

Class: Cofactor biosynthesis. Proteins placed by automatic annotation (unreviewed entries).

Sub-pathway: 2-amino-4-hydroxy-6-hydroxymethyl-7,8-dihydropteridine diphosphate from 7,8-dihydroneopterin triphosphate
Step 3 of 4: dihydroneopterin aldolase (EC 4.1.2.25). Genes: folB (FKV68_10450, A0A859QIK9)
  7,8-dihydroneopterin = 6-hydroxymethyl-7,8-dihydropterin + glycolaldehyde [RHEA:10540]

Sub-pathway: 7,8-dihydrofolate from 2-amino-4-hydroxy-6-hydroxymethyl-7,8-dihydropteridine diphosphate and 4-aminobenzoate
Step 1 of 2: dihydropteroate synthase (EC 2.5.1.15). Genes: folP (FKV68_10455, A0A859QTA8)
  (7,8-dihydropterin-6-yl)methyl diphosphate + 4-aminobenzoate = 7,8-dihydropteroate + diphosphate [RHEA:19949]
Step 2 of 2: tetrahydrofolate synthase (EC 6.3.2.17). Genes: FKV68_00165 (A0A859QHK7)
  (6S)-5,6,7,8-tetrahydrofolyl-(gamma-L-Glu)(n) + L-glutamate + ATP = (6S)-5,6,7,8-tetrahydrofolyl-(gamma-L-Glu)(n+1) + ADP + phosphate + H(+) [RHEA:10580]

Sub-pathway: 5,6,7,8-tetrahydrofolate from 7,8-dihydrofolate
Step 1 of 1: dihydrofolate reductase (EC 1.5.1.3). Genes: FKV68_13980 (A0A859QPT2)
  (6S)-5,6,7,8-tetrahydrofolate + NADP(+) = 7,8-dihydrofolate + NADPH + H(+) [RHEA:15009]

Not placed at a step:
Other members. Genes: folK (FKV68_10445, A0A859QQV0)
